A KEGG organism pathway
Organism: Nocardioides euryhalodurans (Prokaryotes > Bacteria > Actinomycetota > Nocardioides)
The steps and any description are KEGG's general ones. This genome's genes are matched to them by orthology.

[Reactions]
(6Z,9Z,12Z,15Z,18Z,21Z)-Tetracosahexaenoyl-CoA => (2E,6Z,9Z,12Z,15Z,18Z,21Z)-Tetracosaheptaenoyl-CoA. (6Z,9Z,12Z,15Z,18Z,21Z)-Tetracosahexaenoyl-CoA + Oxygen <=> (2E,6Z,9Z,12Z,15Z,18Z,21Z)-Tetracosaheptaenoyl-CoA + Hydrogen peroxide (R07934, EC 1.3.3.6). Catalysed by acyl-CoA oxidase: EXE57_10035.
(6Z,9Z,12Z,15Z,18Z)-Tetracosapentaenoyl-CoA => (2E,6Z,9Z,12Z,15Z,18Z)-Tetracosahexaenoyl-CoA. (6Z,9Z,12Z,15Z,18Z)-Tetracosapentaenoyl-CoA + Oxygen <=> (2E,6Z,9Z,12Z,15Z,18Z)-Tetracosahexaenoyl-CoA + Hydrogen peroxide (R07950, EC 1.3.3.6). Catalysed by acyl-CoA oxidase: EXE57_10035.
Palmitoyl-CoA => Hexadecanoic acid. Palmitoyl-CoA + H2O <=> CoA + Hexadecanoic acid (R01274, EC 3.1.2.20). Catalysed by acyl-CoA thioesterase II: EXE57_01005.
Octadecanoyl-[acyl-carrier protein] => Oleoyl-[acyl-carrier protein]. Octadecanoyl-[acyl-carrier protein] + 2 Reduced ferredoxin + Oxygen + 2 H+ <=> Oleoyl-[acyl-carrier protein] + 2 Oxidized ferredoxin + 2 H2O (R03370, EC 1.14.19.2). Catalysed by acyl-[acyl-carrier protein] desaturase: EXE57_04430.
Links Stearoyl-CoA and Oleoyl-CoA. Stearoyl-CoA + NADPH + H+ + Oxygen <=> Oleoyl-CoA + NADP+ + 2 H2O (R12048, EC 1.14.19.-). Catalysed by NADPH-dependent stearoyl-CoA 9-desaturase: EXE57_05290, EXE57_07815, EXE57_13140; stearoyl-CoA 9-desaturase NADPH oxidoreductase: EXE57_05295, EXE57_07820, EXE57_13135.

The pathway described above: Biosynthesis of unsaturated fatty acids - Nocardioides euryhalodurans
KEGG pathway noy01040
Class: Metabolism > Lipid metabolism
